Iron-sulfur cluster biosynthesis in Marinisporobacter balticus

Class: Cofactor biosynthesis. Proteins placed by automatic annotation (unreviewed entries).

Member: cysteine desulfurase (EC 2.8.1.7). Genes: iscS (EV214_103117, A0A4R2L5B4)
  (sulfur carrier)-H + L-cysteine = (sulfur carrier)-SH + L-alanine [RHEA:43892]
